Organism: Listeria fleischmannii 1991. Proteins placed by automatic annotation (unreviewed entries).

Sub-pathway: NH(3) and pyruvate from L-alanine
Step 1 of 1: alanine dehydrogenase (EC 1.4.1.1). Genes: X560_0506 (A0A0J8GDS5)
  L-alanine + NAD(+) + H2O = pyruvate + NH4(+) + NADH + H(+) [RHEA:18405]

Pathway: L-alanine degradation via dehydrogenase pathway (amino-acid degradation) in Listeria fleischmannii 1991.
